# Glycolysis / Gluconeogenesis - Brachybacterium saurashtrense
KEGG pathway bsau00010
Organism: Brachybacterium saurashtrense (Prokaryotes > Bacteria > Actinomycetota > Brachybacterium)
Genes are placed on KEGG's reference pathway by orthology. The organism may not use every step.
Class: Metabolism > Carbohydrate metabolism

Glycolysis (Embden-Meyerhof pathway), glucose => pyruvate (module M00001, complete in this genome):
(1) alpha-D-Glucose => alpha-D-Glucose 6-phosphate. ATP + alpha-D-Glucose <=> ADP + alpha-D-Glucose 6-phosphate (R01786, EC 2.7.1.2). Catalysed by glucokinase: DWV08_04610, DWV08_01430. Alternatively: Polyphosphate + alpha-D-Glucose <=> Polyphosphate + alpha-D-Glucose 6-phosphate (R02189, EC 2.7.1.63). Catalysed by polyphosphate glucokinase: DWV08_05785.
(2) alpha-D-Glucose 6-phosphate <=> D-Fructose 6-phosphate (R13199, EC 5.3.1.9). Catalysed by glucose-6-phosphate isomerase: DWV08_02795.
(3) D-Fructose 6-phosphate => D-Fructose 1,6-bisphosphate. ATP + D-Fructose 6-phosphate <=> ADP + D-Fructose 1,6-bisphosphate (R00756, EC 2.7.1.11). Catalysed by ATP-dependent phosphofructokinase / diphosphate-dependent phosphofructokinase: DWV08_02780.
(4) D-Fructose 1,6-bisphosphate <=> Glycerone phosphate + D-Glyceraldehyde 3-phosphate (R01068, EC 4.1.2.13). Catalysed by fructose-bisphosphate aldolase, class II: DWV08_10650.
(5) Glycerone phosphate <=> D-Glyceraldehyde 3-phosphate. D-Glyceraldehyde 3-phosphate <=> Glycerone phosphate (R01015, EC 5.3.1.1). Catalysed by triosephosphate isomerase (TIM): DWV08_05110.
(6) D-Glyceraldehyde 3-phosphate <=> 3-Phospho-D-glyceroyl phosphate. D-Glyceraldehyde 3-phosphate + Orthophosphate + NAD+ <=> 3-Phospho-D-glyceroyl phosphate + NADH + H+ (R01061, EC 1.2.1.12). Catalysed by glyceraldehyde 3-phosphate dehydrogenase (phosphorylating): gap (DWV08_05100).
(7) 3-Phospho-D-glyceroyl phosphate <=> 3-Phospho-D-glycerate. ATP + 3-Phospho-D-glycerate <=> ADP + 3-Phospho-D-glyceroyl phosphate (R01512, EC 2.7.2.3). Catalysed by phosphoglycerate kinase: DWV08_05105.
(8) 3-Phospho-D-glycerate <=> 2-Phospho-D-glycerate. 2-Phospho-D-glycerate <=> 3-Phospho-D-glycerate (R01518, EC 5.4.2.11). Catalysed by 2,3-bisphosphoglycerate-dependent phosphoglycerate mutase: DWV08_01695; 2,3-bisphosphoglycerate-dependent phosphoglycerate mutase: DWV08_11265.
(9) 2-Phospho-D-glycerate <=> Phosphoenolpyruvate. 2-Phospho-D-glycerate <=> Phosphoenolpyruvate + H2O (R00658, EC 4.2.1.11). Catalysed by enolase 1/2/3: DWV08_04100.
(10) Phosphoenolpyruvate => Pyruvate. ATP + Pyruvate <=> ADP + Phosphoenolpyruvate (R00200, EC 2.7.1.40). Catalysed by pyruvate kinase: pyk (DWV08_04960).

Pyruvate oxidation, pyruvate => acetyl-CoA (module M00307, complete in this genome):
(1) Pyruvate + Thiamin diphosphate => 2-(alpha-Hydroxyethyl)thiamine diphosphate. Pyruvate + Thiamin diphosphate <=> 2-(alpha-Hydroxyethyl)thiamine diphosphate + CO2 (R00014, EC 1.2.4.1). Catalysed by pyruvate dehydrogenase E1 component: aceE (DWV08_05830).
(2) 2-(alpha-Hydroxyethyl)thiamine diphosphate + Enzyme N6-(lipoyl)lysine <=> [Dihydrolipoyllysine-residue acetyltransferase] S-acetyldihydrolipoyllysine + Thiamin diphosphate (R03270, EC 1.2.4.1). Catalysed by pyruvate dehydrogenase E1 component: aceE.
(3) [Dihydrolipoyllysine-residue acetyltransferase] S-acetyldihydrolipoyllysine <=> Acetyl-CoA + Enzyme N6-(dihydrolipoyl)lysine. Acetyl-CoA + Enzyme N6-(dihydrolipoyl)lysine <=> CoA + [Dihydrolipoyllysine-residue acetyltransferase] S-acetyldihydrolipoyllysine (R02569, EC 2.3.1.12). Catalysed by pyruvate dehydrogenase E2 component (dihydrolipoyllysine-residue acetyltransferase): sucB (DWV08_05710).
* Alternative to steps 1-3: Pyruvate => Acetyl-CoA. Pyruvate + CoA + NAD+ <=> Acetyl-CoA + CO2 + NADH + H+ (R00209, EC 1.2.1.104). Catalysed by pyruvate dehydrogenase E1 component: aceE; dihydrolipoyl dehydrogenase: lpdA (DWV08_05705); pyruvate dehydrogenase E2 component (dihydrolipoyllysine-residue acetyltransferase): sucB.
(4) Enzyme N6-(dihydrolipoyl)lysine <=> Enzyme N6-(lipoyl)lysine. Enzyme N6-(dihydrolipoyl)lysine + NAD+ <=> Enzyme N6-(lipoyl)lysine + NADH + H+ (R07618, EC 1.8.1.4). Catalysed by dihydrolipoyl dehydrogenase: lpdA.

Further reactions:
* D-Fructose 1,6-bisphosphate => D-Fructose 6-phosphate. D-Fructose 1,6-bisphosphate + H2O <=> D-Fructose 6-phosphate + Orthophosphate (R00762, EC 3.1.3.11). Catalysed by fructose-1,6-bisphosphatase II: glpX (DWV08_15070).
* alpha-D-Glucose <=> beta-D-Glucose (R01602, EC 5.1.3.3). Catalysed by aldose 1-epimerase: DWV08_03720.
* beta-D-Glucose => beta-D-Glucose 6-phosphate. ATP + beta-D-Glucose <=> ADP + beta-D-Glucose 6-phosphate (R01600, EC 2.7.1.2). Catalysed by glucokinase: DWV08_04610, DWV08_01430.
* beta-D-Glucose => beta-D-Glucose 6-phosphate. Polyphosphate + beta-D-Glucose <=> Polyphosphate + beta-D-Glucose 6-phosphate (R02187, EC 2.7.1.63). Catalysed by polyphosphate glucokinase: DWV08_05785.
* alpha-D-Glucose 6-phosphate <=> beta-D-Glucose 6-phosphate (R02739, EC 5.1.3.15, 5.3.1.9). Catalysed by glucose-6-phosphate 1-epimerase: DWV08_04690; glucose-6-phosphate isomerase: DWV08_02795.
* alpha-D-Glucose 6-phosphate <=> beta-D-Fructose 6-phosphate (R02740, EC 5.3.1.9). Catalysed by glucose-6-phosphate isomerase: DWV08_02795.
* D-Fructose 6-phosphate <=> D-Fructose 1,6-bisphosphate. Diphosphate + D-Fructose 6-phosphate <=> Orthophosphate + D-Fructose 1,6-bisphosphate (R00764, EC 2.7.1.90). Catalysed by diphosphate-dependent phosphofructokinase: DWV08_07190; ATP-dependent phosphofructokinase / diphosphate-dependent phosphofructokinase: DWV08_02780.
* Pyruvate <=> Phosphoenolpyruvate. ATP + Pyruvate + H2O <=> AMP + Phosphoenolpyruvate + Orthophosphate (R00199, EC 2.7.9.2). Catalysed by pyruvate, water dikinase: DWV08_13740.
* Acetate => Acetyl-CoA. ATP + Acetate + CoA <=> AMP + Diphosphate + Acetyl-CoA (R00235, EC 6.2.1.1). Catalysed by acetyl-CoA synthetase: acs (DWV08_11100), acs (DWV08_03575).
* Acetaldehyde <=> Acetate. Acetaldehyde + NAD+ + H2O <=> Acetate + NADH + H+ (R00710, EC 1.2.1.3). Catalysed by aldehyde dehydrogenase (NAD+): DWV08_15500.
* Acetaldehyde <=> Acetate. Acetaldehyde + NADP+ + H2O <=> Acetate + NADPH + H+ (R00711, EC 1.2.1.-). Catalysed by aldehyde dehydrogenase: DWV08_00675.
* (S)-Lactate <=> Pyruvate. (S)-Lactate + NAD+ <=> Pyruvate + NADH + H+ (R00703, EC 1.1.1.27). Catalysed by L-lactate dehydrogenase: DWV08_11560.
* Ethanol <=> Acetaldehyde. Ethanol + NADP+ <=> Acetaldehyde + NADPH + H+ (R00746, EC 1.1.1.2). Catalysed by alcohol dehydrogenase (NADP+): DWV08_06655.
* D-Glucose 1-phosphate <=> alpha-D-Glucose 6-phosphate (R00959, EC 5.4.2.2). Catalysed by phosphoglucomutase: DWV08_00990.
* Salicin 6-phosphate => beta-D-Glucose 6-phosphate. Salicin 6-phosphate + H2O <=> Salicyl alcohol + beta-D-Glucose 6-phosphate (R05134, EC 3.2.1.86). Catalysed by 6-phospho-beta-glucosidase: DWV08_14645.
* Arbutin 6-phosphate => beta-D-Glucose 6-phosphate. Arbutin 6-phosphate + H2O <=> Hydroquinone + beta-D-Glucose 6-phosphate (R05133, EC 3.2.1.86). Catalysed by 6-phospho-beta-glucosidase: DWV08_14645.

Modules complete in this genome:
* Glycolysis, core module involving three-carbon compounds (M00002)
* Glycolysis (Embden-Meyerhof pathway), glucose => pyruvate (M00001)
* Pyruvate oxidation, pyruvate => acetyl-CoA (M00307)
